Organism: Rariglobus hedericola. Proteins placed by automatic annotation (unreviewed entries).

Member: glycine hydroxymethyltransferase (EC 2.1.2.1). Genes: glyA (FPL22_17095, A0A556QEN6)
  (6R)-5,10-methylene-5,6,7,8-tetrahydrofolate + glycine + H2O = (6S)-5,6,7,8-tetrahydrofolate + L-serine [RHEA:15481]
Member: methylenetetrahydrofolate reductase (NADH) (EC 1.5.1.54); methylenetetrahydrofolate reductase [NAD(P)H] (EC 1.5.1.20). Genes: metF (FPL22_15460, A0A556QLH9)
  (6S)-5-methyl-5,6,7,8-tetrahydrofolate + NAD(+) = (6R)-5,10-methylene-5,6,7,8-tetrahydrofolate + NADH + H(+) [RHEA:19821]
Member: methylenetetrahydrofolate dehydrogenase (NADP(+)) (EC 1.5.1.5); methenyltetrahydrofolate cyclohydrolase (EC 3.5.4.9). Genes: folD (FPL22_17505, A0A556QDK2)
  (6R)-5,10-methylene-5,6,7,8-tetrahydrofolate + NADP(+) = (6R)-5,10-methenyltetrahydrofolate + NADPH [RHEA:22812]
  (6R)-5,10-methenyltetrahydrofolate + H2O = (6R)-10-formyltetrahydrofolate + H(+) [RHEA:23700]

Pathway: tetrahydrofolate interconversion (one-carbon metabolism) in Rariglobus hedericola.
